DNA replication in Piaya cayana

Class: Genetic information processing. Proteins placed by automatic annotation (unreviewed entries).

Member: ribonucleoside-diphosphate reductase (EC 1.17.4.1). Genes: Rrm1 (PIACAY_R09517, A0A850XDB0)
  a 2'-deoxyribonucleoside 5'-diphosphate + [thioredoxin]-disulfide + H2O = a ribonucleoside 5'-diphosphate + [thioredoxin]-dithiol [RHEA:23252]
